Pathway: Starch and sucrose metabolism - Fulvia fulva
KEGG pathway ffu00500
Organism: Fulvia fulva (Eukaryotes > Fungi > Ascomycetes > Dothideomycetes)
Projected from a reference pathway through KEGG orthologs, so not all of it need apply to this organism.
Class: Metabolism > Carbohydrate metabolism

## Glycogen biosynthesis, glucose-1P => glycogen/starch (module M00854, complete in this genome)
Step 1: D-Glucose 1-phosphate => UDP-glucose. UTP + D-Glucose 1-phosphate <=> Diphosphate + UDP-glucose (R00289, EC 2.7.7.9). Catalysed by UTP--glucose-1-phosphate uridylyltransferase: CLAFUR5_04008.
Step 2: UDP-glucose => Amylose. UDP-glucose + Amylose <=> UDP + Amylose (R00292, EC 2.4.1.11). Catalysed by glycogen synthase: CLAFUR5_06944; glycogenin: CLAFUR5_02276.
Step 3: From the substrate of step 1: D-Glucose 1-phosphate => ADP-glucose. Reaction R00948. No gene is listed for this step.
Step 4: ADP-glucose => Amylose. Reaction R02421. No gene is listed for this step.
Step 5: Amylose <=> Starch (R02110, EC 2.4.1.18). Catalysed by 1,4-alpha-glucan branching enzyme: CLAFUR5_03698.

## Glycogen degradation, glycogen => glucose-6P (module M00855, complete in this genome)
Step 1: Starch => D-Glucose 1-phosphate. Starch + Orthophosphate <=> Amylose + D-Glucose 1-phosphate (R02111, EC 2.4.1.1). Catalysed by glycogen phosphorylase: CLAFUR5_02694; glycogen debranching enzyme: CLAFUR5_04910.
Step 2: D-Glucose 1-phosphate <=> D-Glucose 6-phosphate (R08639, EC 5.4.2.2). Catalysed by phosphoglucomutase: CLAFUR5_09685, CLAFUR5_10664.

## Further reactions
- D-Glucose => D-Glucose 6-phosphate. ATP + D-Glucose <=> ADP + D-Glucose 6-phosphate (R00299, EC 2.7.1.1). Catalysed by hexokinase: CLAFUR5_09527, CLAFUR5_10360, CLAFUR5_01831.
- alpha,alpha-Trehalose => D-Glucose. alpha,alpha-Trehalose + H2O <=> 2 D-Glucose (R00010, EC 3.2.1.28). Catalysed by alpha,alpha-trehalase: CLAFUR5_11839, CLAFUR5_00293.
- D-Glucose 6-phosphate <=> D-Fructose 6-phosphate (R00771, EC 5.3.1.9). Catalysed by glucose-6-phosphate isomerase: CLAFUR5_08472.
- UDP-glucose + D-Glucose 6-phosphate => alpha,alpha'-Trehalose 6-phosphate. UDP-glucose + alpha-D-Glucose 6-phosphate <=> UDP + alpha,alpha'-Trehalose 6-phosphate (R02737, EC 2.4.1.15). Catalysed by trehalose 6-phosphate synthase: CLAFUR5_09639; trehalose 6-phosphate synthase/phosphatase: CLAFUR5_08967.
- alpha,alpha'-Trehalose 6-phosphate => alpha,alpha-Trehalose. alpha,alpha'-Trehalose 6-phosphate + H2O <=> alpha,alpha-Trehalose + Orthophosphate (R02778, EC 3.1.3.12). Catalysed by trehalose 6-phosphate synthase/phosphatase: CLAFUR5_08967.
- Cellulose => Cellobiose. Cellulose + H2O <=> Cellulose + Cellobiose (R02886, EC 3.2.1.91). Catalysed by cellulose 1,4-beta-cellobiosidase: CLAFUR5_11046, CLAFUR5_01646.
- Cellobiose => D-Glucose. Cellobiose + H2O <=> 2 D-Glucose (R00306, EC 3.2.1.21). Catalysed by beta-glucosidase: CLAFUR5_04563; beta-glucosidase: CLAFUR5_02247, CLAFUR5_04544, CLAFUR5_05718, CLAFUR5_06055, CLAFUR5_08984, CLAFUR5_11034, CLAFUR5_11712, CLAFUR5_11785, CLAFUR5_11958, CLAFUR5_12211, CLAFUR5_12876, CLAFUR5_13727, CLAFUR5_01503, CLAFUR5_14146.
- Cellulose => Cellodextrin. Cellulose + H2O <=> Cellulose + Cellodextrin (R11307, EC 3.2.1.4). Catalysed by endoglucanase: CLAFUR5_02603, CLAFUR5_02990, CLAFUR5_05976.
- Cellodextrin => Cellobiose + D-Glucose. Cellodextrin + (n-2) H2O <=> (n-2) D-Glucose + Cellobiose (R02887, EC 3.2.1.21). Catalysed by beta-glucosidase: CLAFUR5_04563; beta-glucosidase: CLAFUR5_02247, CLAFUR5_04544, CLAFUR5_05718, CLAFUR5_06055, CLAFUR5_08984, CLAFUR5_11034, CLAFUR5_11712, CLAFUR5_11785, CLAFUR5_11958, CLAFUR5_12211, CLAFUR5_12876, CLAFUR5_13727, CLAFUR5_01503, CLAFUR5_14146.
- Cellodextrin <=> Cellobiose (R11308, EC 3.2.1.4, 3.2.1.91). Catalysed by endoglucanase: CLAFUR5_02603, CLAFUR5_02990, CLAFUR5_05976; cellulose 1,4-beta-cellobiosidase: CLAFUR5_11046, CLAFUR5_01646.
- Starch => D-Glucose. Starch + H2O <=> D-Glucose + Starch (R01790, EC 3.2.1.3). Catalysed by glucoamylase: CLAFUR5_08077.
- Starch <=> Dextrin + Maltose (R02112, EC 3.2.1.1). Catalysed by alpha-amylase: CLAFUR5_02325, CLAFUR5_04570, CLAFUR5_04850, CLAFUR5_05026, CLAFUR5_06259, CLAFUR5_10266.
- Maltose => D-Glucose. Maltose + H2O <=> 2 D-Glucose (R00028, EC 3.2.1.20). Catalysed by alpha-glucosidase: CLAFUR5_02653, CLAFUR5_08588, CLAFUR5_11890, CLAFUR5_14520.
- Dextrin => D-Glucose. Dextrin + H2O <=> D-Glucose + Dextrin (R01791, EC 3.2.1.10, 3.2.1.3). Catalysed by glucoamylase: CLAFUR5_08077; oligo-1,6-glucosidase: CLAFUR5_05798, CLAFUR5_10768, CLAFUR5_11447.
- Maltodextrin => Maltose. Maltodextrin + H2O <=> Maltose (R11262, EC 3.2.1.1). Catalysed by alpha-amylase: CLAFUR5_02325, CLAFUR5_04570, CLAFUR5_04850, CLAFUR5_05026, CLAFUR5_06259, CLAFUR5_10266.
- Sucrose => D-Glucose + D-Fructose. Sucrose + H2O <=> D-Fructose + D-Glucose (R00801, EC 3.2.1.10, 3.2.1.20, 3.2.1.26). Catalysed by oligo-1,6-glucosidase: CLAFUR5_05798, CLAFUR5_10768, CLAFUR5_11447; alpha-glucosidase: CLAFUR5_02653, CLAFUR5_08588, CLAFUR5_11890, CLAFUR5_14520; beta-fructofuranosidase: CLAFUR5_04940, CLAFUR5_06980, CLAFUR5_08225, CLAFUR5_13078.
- D-Fructose => D-Fructose 6-phosphate. ATP + D-Fructose <=> ADP + D-Fructose 6-phosphate (R00760, EC 2.7.1.1). Catalysed by hexokinase: CLAFUR5_09527, CLAFUR5_10360, CLAFUR5_01831.
- Sucrose 6-phosphate => D-Fructose + D-Glucose 6-phosphate. Sucrose 6-phosphate + H2O <=> D-Fructose + D-Glucose 6-phosphate (R03921, EC 3.2.1.26). Catalysed by beta-fructofuranosidase: CLAFUR5_04940, CLAFUR5_06980, CLAFUR5_08225, CLAFUR5_13078.
- Isomaltose => D-Glucose. Isomaltose + H2O <=> alpha-D-Glucose + D-Glucose (R01718, EC 3.2.1.10). Catalysed by oligo-1,6-glucosidase: CLAFUR5_05798, CLAFUR5_10768, CLAFUR5_11447.
- UDP-glucose => 1,3-beta-D-Glucan. UDP-glucose + 1,3-beta-D-Glucan <=> UDP + 1,3-beta-D-Glucan (R03118, EC 2.4.1.34). Catalysed by 1,3-beta-glucan synthase: CLAFUR5_13001.
- 1,3-beta-D-Glucan => D-Glucose. 1,3-beta-D-Glucan + H2O <=> D-Glucose + 1,3-beta-D-Glucan (R00308, EC 3.2.1.39, 3.2.1.58). Catalysed by glucan endo-1,3-beta-D-glucosidase: CLAFUR5_03067, CLAFUR5_04765, CLAFUR5_09880; glucan 1,3-beta-glucosidase: CLAFUR5_01976, CLAFUR5_03607, CLAFUR5_05564, CLAFUR5_06407, CLAFUR5_11901, CLAFUR5_12089, CLAFUR5_00192, CLAFUR5_00794.
- beta-D-Glucoside => D-Glucose. beta-D-Glucoside + H2O <=> D-Glucose + ROH (R03527, EC 3.2.1.21). Catalysed by beta-glucosidase: CLAFUR5_04563; beta-glucosidase: CLAFUR5_02247, CLAFUR5_04544, CLAFUR5_05718, CLAFUR5_06055, CLAFUR5_08984, CLAFUR5_11034, CLAFUR5_11712, CLAFUR5_11785, CLAFUR5_11958, CLAFUR5_12211, CLAFUR5_12876, CLAFUR5_13727, CLAFUR5_01503, CLAFUR5_14146.

## Modules complete in this genome
- Glycogen degradation, glycogen => glucose-6P (M00855)
- Glycogen biosynthesis, glucose-1P => glycogen/starch (M00854)
